Flagellar assembly - Parachlamydia acanthamoebae
KEGG pathway puv02040
Organism: Parachlamydia acanthamoebae (Prokaryotes > Bacteria > Chlamydiota > Parachlamydia)
Genes are placed on KEGG's reference pathway by orthology. The organism may not use every step.
Class: Cellular Processes > Cell motility

## Genes
- sctQ (PUV_05690): type III secretion basal body protein [K02417]
- rpoD (PUV_24460): RNA polymerase sigma factor rpoD [K03086]
- rpoN (PUV_24250): RNA polymerase sigma-54 factor [K03092]
